# CD47
Organism: Macaca mulatta

Ligands in cell-cell communication lists:
1. COL4A3: listed by ConnectomeDB2025; inferred from the human pair; PMID 10493512
2. COMP: listed by ConnectomeDB2025; inferred from the human pair; PMID 20033473
3. LOC716034: listed by ConnectomeDB2025; inferred from the human pair; PMID 15294972
4. SIRPA: listed by ConnectomeDB2025; inferred from the human pair; PMID 10572074
5. SIRPB2: listed by ConnectomeDB2025; inferred from the human pair; PMID 15383453
6. THBS1: listed by ConnectomeDB2025; inferred from the human pair; PMID 10397731, 11980922, 19004835, 8550562, 9169439